Arginine and proline metabolism - Bactrocera oleae (olive fruit fly)
KEGG pathway bod00330
Organism: Bactrocera oleae (olive fruit fly) (Eukaryotes > Animals > Insects > Diptera)
Derived from the reference map by orthology, which does not show that the pathway is active here.
Class: Metabolism > Amino acid metabolism

## Proline metabolism (module M00972, complete in this genome)
Step 1: L-Ornithine <=> L-Glutamate 5-semialdehyde. L-Ornithine + 2-Oxoglutarate <=> L-Glutamate 5-semialdehyde + L-Glutamate (R00667, EC 2.6.1.13). Catalysed by ornithine--oxo-acid transaminase: Oat (106622666).
Step 2: L-Glutamate 5-semialdehyde <=> (S)-1-Pyrroline-5-carboxylate. L-Glutamate 5-semialdehyde <=> (S)-1-Pyrroline-5-carboxylate + H2O (R03314). Non-enzymatic.
Step 3: (S)-1-Pyrroline-5-carboxylate <=> L-Proline. L-Proline + NAD+ <=> (S)-1-Pyrroline-5-carboxylate + NADH + H+ (R01248, EC 1.5.1.2). Catalysed by pyrroline-5-carboxylate reductase: P5cr (106619152), P5cr-2 (106623191). Alternatively: L-Proline + NADP+ <=> (S)-1-Pyrroline-5-carboxylate + NADPH + H+ (R01251, EC 1.5.1.2). Catalysed by pyrroline-5-carboxylate reductase: P5cr, P5cr-2.
Step 4: L-Proline => (S)-1-Pyrroline-5-carboxylate. L-Proline + Quinone <=> (S)-1-Pyrroline-5-carboxylate + Hydroquinone (R01253, EC 1.5.5.2). Catalysed by proline dehydrogenase: slgA (106619485).

## Proline biosynthesis, glutamate => proline (module M00015, complete in this genome)
Step 1: L-Glutamate => L-Glutamyl 5-phosphate. ATP + L-Glutamate <=> ADP + L-Glutamyl 5-phosphate (R00239, EC 2.7.2.11). Catalysed by delta-1-pyrroline-5-carboxylate synthetase: P5CS (106623525).
Step 2: L-Glutamyl 5-phosphate => L-Glutamate 5-semialdehyde. L-Glutamate 5-semialdehyde + Orthophosphate + NADP+ <=> L-Glutamyl 5-phosphate + NADPH + H+ (R03313, EC 1.2.1.41). Catalysed by delta-1-pyrroline-5-carboxylate synthetase: P5CS.
Step 3: L-Glutamate 5-semialdehyde <=> (S)-1-Pyrroline-5-carboxylate. L-Glutamate 5-semialdehyde <=> (S)-1-Pyrroline-5-carboxylate + H2O (R03314). Non-enzymatic.
Step 4: (S)-1-Pyrroline-5-carboxylate <=> L-Proline. Reaction R01251 (P5cr, P5cr-2), as in step 3 of module M00972.

## Polyamine biosynthesis, arginine => ornithine => putrescine (module M00134, complete in this genome)
Step 1: L-Arginine => L-Ornithine. L-Arginine + H2O <=> L-Ornithine + Urea (R00551, EC 3.5.3.1). Catalysed by arginase: arg (106623076).
Step 2: L-Ornithine => Putrescine. L-Ornithine <=> Putrescine + CO2 (R00670, EC 4.1.1.17). Catalysed by ornithine decarboxylase: 106619988.

## Polyamine biosynthesis, arginine => agmatine => putrescine => spermidine (module M00133, partly present)
Step 1: L-Arginine => Agmatine. Reaction R00566. No gene is listed for this step.
Step 2: Agmatine => Putrescine. Reaction R01157. No gene is listed for this step.
Step 3: New starting compound: S-Adenosyl-L-methionine => S-Adenosylmethioninamine. S-Adenosyl-L-methionine + H+ <=> S-Adenosylmethioninamine + CO2 (R00178, EC 4.1.1.50). Catalysed by S-adenosylmethionine decarboxylase: SamDC (106627193).
Step 4: S-Adenosylmethioninamine + Putrescine => Spermidine. S-Adenosylmethioninamine + Putrescine <=> 5'-Methylthioadenosine + Spermidine (R01920, EC 2.5.1.16). Catalysed by spermidine synthase: SpdS (106622370).

## GABA biosynthesis, eukaryotes, putrescine => GABA (module M00135, partly present)
Step 1: Putrescine => N-Acetylputrescine. Reaction R01156. No gene is listed for this step.
Step 2: N-Acetylputrescine => N4-Acetylaminobutanal. N-Acetylputrescine + H2O + Oxygen <=> N4-Acetylaminobutanal + Ammonia + Hydrogen peroxide (R04025, EC 1.4.3.4). Catalysed by monoamine oxidase: shps (106622006).
Step 3: N4-Acetylaminobutanal => 4-Acetamidobutanoate. N4-Acetylaminobutanal + NAD+ + H2O <=> 4-Acetamidobutanoate + NADH + H+ (R05050, EC 1.2.1.3). Catalysed by aldehyde dehydrogenase (NAD+): 106620599, 106620603, Aldh (106626849); aldehyde dehydrogenase family 7 member A1: Aldh7A1 (106620466).
Step 4: 4-Acetamidobutanoate => 4-Aminobutanoate. Reaction R01987. No gene is listed for this step.

## Further reactions
* L-Glutamate 5-semialdehyde => L-Glutamate. L-Glutamate 5-semialdehyde + NADP+ + H2O <=> L-Glutamate + NADPH + H+ (R13148, EC 1.2.1.88). Catalysed by 1-pyrroline-5-carboxylate dehydrogenase: 106616129.
* L-Arginine => L-Arginine phosphate. ATP + L-Arginine <=> ADP + L-Arginine phosphate (R00554, EC 2.7.3.3). Catalysed by arginine kinase: 106616976, 106622958.
* L-Arginine => N(omega)-Hydroxyarginine. L-Arginine + Oxygen + NADPH + H+ <=> N(omega)-Hydroxyarginine + NADP+ + H2O (R00558, EC 1.14.13.39). Catalysed by nitric-oxide synthase, brain: 106620796, Nos (106621192).
* N(omega)-Hydroxyarginine => Nitric oxide. NADPH + 2 N(omega)-Hydroxyarginine + 2 Oxygen + H+ <=> NADP+ + 2 Nitric oxide + 2 L-Citrulline + 2 H2O (R00111, EC 1.14.13.39). Catalysed by nitric-oxide synthase, brain: 106620796, Nos.
* 4-Aminobutanoate => Homocarnosine. Homocarnosine + H2O <=> 4-Aminobutanoate + L-Histidine (R01992, EC 3.4.13.18). Catalysed by cytosolic nonspecific dipeptidase: Cndp2 (106619861).
* 4-Aminobutyraldehyde => 4-Aminobutanoate. 4-Aminobutyraldehyde + NADP+ + H2O <=> 4-Aminobutanoate + NADPH + H+ (R01986, EC 1.2.1.3). Catalysed by aldehyde dehydrogenase (NAD+): 106620599, 106620603, Aldh; aldehyde dehydrogenase family 7 member A1: Aldh7A1.
* 4-Aminobutyraldehyde => 4-Aminobutanoate. 4-Aminobutyraldehyde + NAD+ + H2O <=> 4-Aminobutanoate + NADH + H+ (R02549, EC 1.2.1.3). Catalysed by aldehyde dehydrogenase (NAD+): 106620599, 106620603, Aldh; aldehyde dehydrogenase family 7 member A1: Aldh7A1.
* S-Adenosylmethioninamine + Spermidine => Spermine. S-Adenosylmethioninamine + Spermidine <=> 5'-Methylthioadenosine + Spermine (R02869, EC 2.5.1.22). Catalysed by spermine synthase: Sms (106617611).
* L-Glutamate 5-semialdehyde => L-Glutamate. L-Glutamate 5-semialdehyde + NAD+ + H2O <=> L-Glutamate + NADH + H+ (R00245, EC 1.2.1.88). Catalysed by 1-pyrroline-5-carboxylate dehydrogenase: 106616129.
* (S)-1-Pyrroline-5-carboxylate => L-Glutamate. (S)-1-Pyrroline-5-carboxylate + NAD+ + 2 H2O <=> L-Glutamate + NADH + H+ (R00707, EC 1.2.1.88). Catalysed by 1-pyrroline-5-carboxylate dehydrogenase: 106616129.
* L-Proline => Hydroxyproline. L-Proline + 2-Oxoglutarate + Oxygen <=> Hydroxyproline + Succinate + CO2 (R01252, EC 1.14.11.2). Catalysed by prolyl 4-hydroxylase: PH4alphaSG1 (106614808), PH4alphaNE1 (106614811), PH4alphaMP (106624458), 106624460, PH4alphaEFB (106624462), PH4alphaSG2 (106624463).
* L-1-Pyrroline-3-hydroxy-5-carboxylate => Hydroxyproline. Hydroxyproline + NAD+ <=> L-1-Pyrroline-3-hydroxy-5-carboxylate + NADH + H+ (R03291, EC 1.5.1.2). Catalysed by pyrroline-5-carboxylate reductase: P5cr, P5cr-2.
* L-1-Pyrroline-3-hydroxy-5-carboxylate => Hydroxyproline. Hydroxyproline + NADP+ <=> L-1-Pyrroline-3-hydroxy-5-carboxylate + NADPH + H+ (R03293, EC 1.5.1.2). Catalysed by pyrroline-5-carboxylate reductase: P5cr, P5cr-2.
* L-4-Hydroxyglutamate semialdehyde => L-erythro-4-Hydroxyglutamate. L-erythro-4-Hydroxyglutamate + NADH + H+ <=> L-4-Hydroxyglutamate semialdehyde + NAD+ + H2O (R05051, EC 1.2.1.88). Catalysed by 1-pyrroline-5-carboxylate dehydrogenase: 106616129.
* L-erythro-4-Hydroxyglutamate => (4R)-4-Hydroxy-2-oxoglutarate. L-erythro-4-Hydroxyglutamate + 2-Oxoglutarate <=> (4R)-4-Hydroxy-2-oxoglutarate + L-Glutamate (R05052, EC 2.6.1.1). Catalysed by aspartate aminotransferase, cytoplasmic: Got1 (106620392); aspartate aminotransferase, mitochondrial: 106617101, 106617105.
* L-1-Pyrroline-3-hydroxy-5-carboxylate => L-erythro-4-Hydroxyglutamate. L-1-Pyrroline-3-hydroxy-5-carboxylate + NAD+ + 2 H2O <=> L-erythro-4-Hydroxyglutamate + NADH + H+ (R04444, EC 1.2.1.88). Catalysed by 1-pyrroline-5-carboxylate dehydrogenase: 106616129.
* L-1-Pyrroline-3-hydroxy-5-carboxylate => L-erythro-4-Hydroxyglutamate. L-1-Pyrroline-3-hydroxy-5-carboxylate + NADP+ + 2 H2O <=> L-erythro-4-Hydroxyglutamate + NADPH + H+ (R04445, EC 1.2.1.88). Catalysed by 1-pyrroline-5-carboxylate dehydrogenase: 106616129.
* D-Proline => 1-Pyrroline-2-carboxylate. D-Proline + Oxygen <=> 1-Pyrroline-2-carboxylate + Hydrogen peroxide (R02894, EC 1.4.3.3). Catalysed by D-amino-acid oxidase: Daao2 (106622550).
* Peptide => L-Proline. Peptide + H2O <=> L-Proline + Peptide (R00135, EC 3.4.11.5). Catalysed by cytosol aminopeptidase: 106615475, 106615476, 106618717.

## Modules complete in this genome
* Polyamine biosynthesis, arginine => ornithine => putrescine (M00134)
* Proline biosynthesis, glutamate => proline (M00015)
* Proline degradation, proline => glutamate (M00970)
* Proline metabolism (M00972)
